L-phenylalanine biosynthesis in Salinarimonas soli

Class: Amino-acid biosynthesis. Proteins placed by automatic annotation (unreviewed entries).

Sub-pathway: phenylpyruvate from prephenate
Step 1 of 1: prephenate dehydratase (EC 4.2.1.51). Genes: F0L46_25210 (A0A5B2UYV4)
  prephenate + H(+) = 3-phenylpyruvate + CO2 + H2O [RHEA:21648]
